EMBL GEMs Deinococcus soli Cha et al 2016 N5: Methionine Metabolism
Organism: Deinococcus soli Cha et al 2016 N5
18 reactions and 14 genes.
The model file names no subsystems; reactions are grouped by the subsystem or pathway that their identifiers have in BiGG, VMH, KEGG or MetaCyc, so a group may be only a fragment of its pathway.

1. S-adenosylhomocysteine nucleosidase, EC 3.2.2.9
   S-Adenosyl-L-homocysteine + H2O => Adenine + S-Ribosyl-L-homocysteine  (cytosol)
   Genes: WP_046842978.1

2. S-ribosylhomocysteine cleavage enzyme, EC 4.4.1.21
   S-Ribosyl-L-homocysteine => 4,5-dihydroxy-2,3-pentanedione + L-Homocysteine  (cytosol)
   Genes: WP_046843796.1

3. 4,5-dihydroxy-2,3-pentanedione cyclization (spontaneous)
   4,5-dihydroxy-2,3-pentanedione => (2R,4S)-2-methyl-2,4-dihydroxydihydrofuran-3-one  (cytosol)
   Genes: none (spontaneous)

4. (2R,4S)-2-methyl-2,3,3,4-tetrahydroxytetrahydrofuran synthesis (spontaneous)
   H2O + (2R,4S)-2-methyl-2,4-dihydroxydihydrofuran-3-one => (2R,4S)-2-methyl-2,3,3,4-tetrahydroxytetrahydrofuran  (cytosol)
   Genes: none (spontaneous)

5. Methionine synthase, EC 2.1.1.13
   5-Methyltetrahydrofolate + L-Homocysteine => H+ + L-Methionine + 5,6,7,8-Tetrahydrofolate  (cytosol)
   Genes: WP_046844729.1

6. Methionine adenosyltransferase, EC 2.5.1.6
   ATP + H2O + L-Methionine => S-Adenosyl-L-methionine + Phosphate + Diphosphate  (cytosol)
   Genes: WP_046843646.1

7. Methionine g lyase, EC 4.4.1.11
   H2O + L-Methionine => 2-Oxobutanoate + Ammonium + Methanethiol  (cytosol)
   Genes: WP_052751034.1

8. Methionine oxidation (spontaneous)
   Hydrogen peroxide + L-Methionine => H2O + L-Methionine Sulfoxide  (cytosol)
   Genes: none (spontaneous)

9. L-methionine-S-oxide reductase, EC 1.8.4.14
   L-Methionine Sulfoxide + Reduced thioredoxin => H2O + L-Methionine + Oxidized thioredoxin  (cytosol)
   Genes: WP_046844212.1 or WP_046844778.1 or (WP_046842880.1 and WP_046844778.1) or (WP_046844597.1 and WP_046844778.1)

10. Methionine oxidation 2 (spontaneous)
   Hydrogen peroxide + L-Methionine => H2O + L-methionine-R-sulfoxide  (cytosol)
   Genes: none (spontaneous)

11. L-methionine-R-sulfoxide reductase, EC 1.8.4.14
   L-methionine-R-sulfoxide + Reduced thioredoxin => H2O + L-Methionine + Oxidized thioredoxin  (cytosol)
   Genes: WP_046844212.1

12. METS, EC 2.1.1.13
   5-Methyltetrahydrofolate + L-Homocysteine => L-Methionine + 5,6,7,8-Tetrahydrofolate  (cytosol)
   Genes: WP_046844729.1

13. Homoserine O trans acetylase, EC 2.3.1.31
   Acetyl-CoA + L-Homoserine <=> CoA + O Acetyl L homoserine  (cytosol)
   Genes: WP_046842854.1 or WP_046844632.1 or WP_081424621.1

14. O acetylhomoserine  thiol  lyase, EC 2.5.1.49
   Hydrogen sulfide + O Acetyl L homoserine => Acetate + H+ + L-Homocysteine  (cytosol)
   Genes: WP_046843438.1 or WP_046844632.1

15. Homoserine O-succinyltransferase, EC 2.3.1.46
   L-Homoserine + Succinyl-CoA => CoA + O-Succinyl-L-homoserine  (cytosol)

16. O-succinylhomoserine lyase (L-cysteine), EC 2.5.1.48
   L-Cysteine + O-Succinyl-L-homoserine => L-Cystathionine + H+ + Succinate  (cytosol)
   Genes: WP_046844632.1

17. Cystathionine b-lyase, EC 4.4.1.8
   L-Cystathionine + H2O => L-Homocysteine + Ammonium + Pyruvate  (cytosol)
   Genes: WP_046842977.1 or WP_046844632.1 or WP_052751034.1

18. O-succinylhomoserine lyase (H2S), EC 2.5.1.48
   Hydrogen sulfide + O-Succinyl-L-homoserine => H+ + L-Homocysteine + Succinate  (cytosol)
   Genes: WP_046844632.1

Genes: WP_046842978.1, WP_046843438.1, WP_046844632.1, WP_046842977.1, WP_052751034.1, WP_046842854.1, WP_081424621.1, WP_046843646.1, WP_046844729.1, WP_046844212.1, WP_046844778.1, WP_046842880.1, WP_046844597.1, WP_046843796.1